pyrimidine deoxyribonucleotides de novo biosynthesis I

Organism: Boechera stricta
Source: BstrictaCyc enzyme list, placed on PMN pathways by enzyme name (computationally predicted pathway/genome database)

Reaction steps:
1. UDP + a reduced thioredoxin => dUDP + an oxidized thioredoxin + H2O (EC 1.17.4.1; UDPREDUCT-RXN)
   enzyme: ribonucleoside-diphosphate reductase, encoded by Bostr.19424s0285, Bostr.0556s0382, Bostr.5022s0051, Bostr.23794s0048
2. ATP + dUDP => ADP + dUTP (EC 2.7.4.6; DUDPKIN-RXN)
   no enzyme is linked to this step in the database
3. dUTP + H2O => H+ + dUMP + diphosphate (EC 3.6.1.23, 3.6.1.9; DUTP-PYROP-RXN)
   enzyme: dUTP diphosphatase, encoded by Bostr.18473s0265
4. a 5,10-methylenetetrahydrofolate + dUMP => dTMP + a 7,8-dihydrofolate (EC 2.1.1.45; THYMIDYLATESYN-RXN)
   enzyme: thymidylate synthase, encoded by Bostr.18351s0100, Bostr.7867s1317, Bostr.5022s0076
5. ATP + dTMP => ADP + dTDP (EC 2.7.4.12, 2.7.4.13, 2.7.4.9; DTMPKI-RXN)
   enzyme: dTMP kinase, encoded by Bostr.15654s0030, Bostr.26833s0300
6. ATP + dTDP => ADP + dTTP (EC 2.7.4.6; DTDPKIN-RXN)
   no enzyme is linked to this step in the database
7. H2O + CTP => H+ + phosphate + CDP (EC 3.6.1.15; RXN-12195)
   no enzyme is linked to this step in the database
8. CDP + a reduced thioredoxin => dCDP + an oxidized thioredoxin + H2O (EC 1.17.4.1; CDPREDUCT-RXN)
   enzyme: ribonucleoside-diphosphate reductase, encoded by Bostr.19424s0285, Bostr.0556s0382, Bostr.5022s0051, Bostr.23794s0048
9. ATP + dCDP => ADP + dCTP (EC 2.7.4.6; DCDPKIN-RXN)
   no enzyme is linked to this step in the database

Genes (10): Bostr.19424s0285, Bostr.0556s0382, Bostr.5022s0051, Bostr.23794s0048, Bostr.18473s0265, Bostr.18351s0100, Bostr.7867s1317, Bostr.5022s0076, Bostr.15654s0030, Bostr.26833s0300

Identifier: PWY-7184
Pathway class: Metabolic Clusters; Pyrimidine Deoxyribonucleotide De Novo Biosynthesis
Part of: superpathway of pyrimidine deoxyribonucleotides de novo biosynthesis; superpathway of pyrimidine deoxyribonucleotides de novo biosynthesis (E. coli)
Evidence in the reference record: experimental

Summary (from the reference record of this pathway):
General Background Pyrimidine and purine nucleoside triphosphates are the activated precursors of DNA and RNA. The pyrimidine deoxyribonucleoside triphosphates dCTP and dTTP are incorporated into DNA while the ribonucleoside triphosphates CTP and UTP are incorporated into RNA. In addition, their diphosphates form activated derivatives of other molecules, such as UDP-α-D-glucose, CMP-3-deoxy-β-D-manno-octulosonate and dTDP-α-D-fucopyranose, for use in biosynthesis of polysaccharides, glycoproteins and phospholipids [PMID 9576794, 12369616, 16024685, 16669783]. In addition to de novo biosynthesis, salvage pathways reutilize exogenous free bases and nucleosides and some of the resulting pyrimidine nucleotides can enter the de novo biosynthesis pathways (see pyrimidine ribonucleosides salvage I, pyrimidine nucleobases salvage I and pyrimidine deoxyribonucleosides salvage). The de novo biosynthetic pathways consume relatively large amounts of high energy phosphate and reducing power, and thus organisms prefer to use salvage pathways when possible. However, the de novo biosynthetic pathways are necessary when exogenous precursors are limiting. In order to conserve resources, the de novo pathways are regulated both by allosteric enzymes and at the gene expression level. These essential, evolutionarily conserved biosynthetic and salvage pathways are found in both prokaryotes and eukaryotes. About This Pathway The pathway shown here illustrates the most common route in which pyrimidine ribonucleotides (CDP and UDP) are converted to their corresponding deoxyribonucleotides, and the DNA-specific thymine deoxyribonucleoside triphosphate dTTP is formed. It is found in archaea, bacteria, fungi, plants and animals. Deoxyribonucleotides are synthesized by reduction of ribonucleotides at the C2' position, which in this pathway is catalyzed by the rate-limiting enzyme EC 1.17.4.1, ribonucleoside-diphosphate reductase. Since this enzyme, which plays a central role in DNA replication and repair, can only perform the reduction of nucleoside-diphosphates, the conversion of the product of de novo biosynthesis, UMP, to a deoxyuridine form requires phosphorylation to UDP followed by reduction to dUDP. Likewise, reduction of the first cytidine-nucleotide that is formed de novo, CTP, to a deoxycytidine form requires dephosphorylation to CDP followed by reduction to dCDP. Formation of the DNA-specific end product dTTP requires reductive methylation of dUMP to dTMP by 5,10-methylenetetrahydropteroyl mono-L-glutamate catalyzed by thymidylate synthase, EC 2.1.1.45 (some organisms have an alternative enzyme, as described in pyrimidine deoxyribonucleotides de novo biosynthesis III). The enzyme only accepts the mono-phosphorylated form dUMP. Thus, the first deoxyuridine nucleotide that is formed, dUDP, needs to be converted to the monophosphate form before it can be reduced/methylated. This is achieved in two steps - phosphorylation to dUTP, followed by the removal of a diphosphate group, resulting in dUMP. Once dTMP is formed, two phosphorylations follow to form dTTP. The first step is catalyzed by the highly specific thymidylate kinase, while the second step is catalyzed by the broad substrate range enzyme nucleoside diphosphate kinase. In organisms that contain the enzyme dCTP deaminase (EC 3.5.4.13"), a second route forms dUMP from dCDP (see pyrimidine deoxyribonucleotides de novo biosynthesis II).
